Energy Metabolism in Afifella pfennigii DSM 17143
Subsystem of EMBL GEMs Afifella pfennigii DSM 17143, a genome-scale metabolic model of Afifella pfennigii DSM 17143. It holds 6 reactions and 6 genes.
The model file names no subsystems; reactions are grouped by the subsystem or pathway that their identifiers have in BiGG, VMH, KEGG or MetaCyc, so a group may be only a fragment of its pathway.

reaction | equation | compartment | EC | gene rule | PMID
NADFADOR: NAD:FAD oxidoreductase | FADH2 + 2 NAD+ + Ferredoxin (reduced form 4:2) <=> FAD + 2 NADH + Ferredoxin (oxidized form 4:2) | cytosol | - | WP_026379589.1 and WP_026379590.1 | -
NADHDH: NADH dehydrogenase | 3 H+ [cytosol] + NADH [cytosol] + Ubiquinone [cytosol] => NAD+ [cytosol] + 2 H+ [extracellular space] + Ubiquinol [cytosol] | several | - | WP_026381227.1 | -
SUCD3: Succinate dehydrogenase cytochrome b | FADH2 + Ubiquinone => FAD + Ubiquinol | cytosol | - | WP_026379460.1 | -
CYOO2pp: Cytochrome-c oxidase (2 protons translocated) periplasm | 4 H+ [cytosol] + 0.5 O2 [cytosol] + 2 Ferrocytochrome C [cytosol] => H2O [cytosol] + 2 H+ [periplasm] + 2 Ferricytochrome c [cytosol] | several | 1.9.3.1 | - | -
CYTBCYTC: Cytochrome b Cytochrome c electron transfer | Ferrocytochrome c C42H53FeN8O6S2 + Ferricytochrome c <=> Ferricytochrome b + Ferrocytochrome C | cytosol | - | WP_026380249.1 | -
CYTBMQOR2pp: Cytochrome b Menaquinone oxidoreductase | Menaquinol 8 [cytosol] + 2 Ferricytochrome b [cytosol] => Menaquinone 8 [cytosol] + 2 H+ [periplasm] + 2 Ferrocytochrome c C42H53FeN8O6S2 [cytosol] | several | - | WP_026381093.1 | -

Genes: WP_026380249.1, WP_026381093.1, WP_026379589.1, WP_026379590.1, WP_026381227.1, WP_026379460.1